3,4-dihydroxybenzoate biosynthesis in Caballeronia choica

Class: Aromatic compound metabolism. Proteins placed by automatic annotation (unreviewed entries).

Sub-pathway: 3,4-dihydroxybenzoate from 3-dehydroquinate
Step 2 of 2: 3-dehydroshikimate dehydratase (EC 4.2.1.118). Genes: AWB68_01536 (A0A158GJP9), AWB68_02070 (A0A158HJN3)
  3-dehydroshikimate = 3,4-dihydroxybenzoate + H2O [RHEA:24848]
